EMBL GEMs Bacillus anthracis str Ames: Amino Acid Metabolism
Organism: Bacillus anthracis str Ames
5 reactions and 6 genes.
The model file names no subsystems; reactions are grouped by the subsystem or pathway that their identifiers have in BiGG, VMH, KEGG or MetaCyc, so a group may be only a fragment of its pathway.

1. L-alanine dehydrogenase (ALAD_L), EC 1.4.1.1
   L-Alanine + H2O + NAD+ -> H+ + NADH + Ammonium + Pyruvate  (cytosol)
   Genes: NP_843125.1 or NP_847074.1

2. Glutamate synthase (Ferredoxin) (GLUSz)
   2-Oxoglutarate + L-Glutamine + 2 H+ + Ferredoxin (reduced form 4:2) -> 2 L-Glutamate + Ferredoxin (oxidized form 4:2)  (cytosol)
   Genes: NP_843065.1

3. Ornithine transacetylase (ORNTAC), EC 2.3.1.35
   N2-Acetyl-L-ornithine + L-Glutamate <-> N-Acetyl-L-glutamate + Ornithine  (cytosol)
   Genes: NP_846586.1 or YP_009094288.1

4. Phenylacetate-CoA ligase (indoleacetate) (PACCOAL3)
   ATP + CoA + Indole 3 acetate -> AMP + Diphosphate + S-2-(indol-3-yl)acetyl-CoA  (cytosol)
   Genes: NP_845547.1

5. Pyridoxal-5-phosphate synthase (PLPS)
   Glyceraldehyde 3-phosphate + L-Glutamine + Alpha-D-Ribose 5-phosphate -> L-Glutamate + H+ + 3 H2O + Phosphate + Pyridoxal 5'-phosphate  (cytosol)